Biotin biosynthesis in Dickeya poaceiphila

Class: Cofactor biosynthesis. Proteins placed by automatic annotation (unreviewed entries).

Sub-pathway: 7,8-diaminononanoate from 8-amino-7-oxononanoate (SAM route)
Step 1 of 1: adenosylmethionine--8-amino-7-oxononanoate transaminase (EC 2.6.1.62). Genes: bioA (Dpoa569_0002292, A0A5B8I7V1)
  (8S)-8-amino-7-oxononanoate + S-adenosyl-L-methionine = S-adenosyl-4-methylsulfanyl-2-oxobutanoate + (7R,8S)-7,8-diammoniononanoate [RHEA:16861]

Sub-pathway: biotin from 7,8-diaminononanoate
Step 1 of 2: dethiobiotin synthase (EC 6.3.3.3). Genes: bioD (Dpoa569_0002288, A0A5B8IE66), bioD (Dpoa569_0001943, A0A5B8ILG1)
  (7R,8S)-7,8-diammoniononanoate + CO2 + ATP = (4R,5S)-dethiobiotin + ADP + phosphate + 3 H(+) [RHEA:15805]
Step 2 of 2: biotin synthase (EC 2.8.1.6). Genes: bioB (Dpoa569_0002291, A0A5B8ID29)
  (4R,5S)-dethiobiotin + (sulfur carrier)-SH + 2 reduced [2Fe-2S]-[ferredoxin] + 2 S-adenosyl-L-methionine = (sulfur carrier)-H + biotin + 2 5'-deoxyadenosine + 2 L-methionine + 2 oxidized [2Fe-2S]-[ferredoxin] [RHEA:22060]

Not placed at a step:
Member: enoyl-[acyl-carrier-protein] reductase (NADH) (EC 1.3.1.9). Genes: fabI (Dpoa569_0001634, A0A5B8HJ43)
  a 2,3-saturated acyl-[ACP] + NAD(+) = a (2E)-enoyl-[ACP] + NADH + H(+) [RHEA:10240]
Member: malonyl-[acyl-carrier protein] O-methyltransferase (EC 2.1.1.197). Genes: bioC (Dpoa569_0002289, A0A5B8I7J9)
  malonyl-[ACP] + S-adenosyl-L-methionine = malonyl-[ACP] methyl ester + S-adenosyl-L-homocysteine [RHEA:17105]
Member: 8-amino-7-oxononanoate synthase (EC 2.3.1.47). Genes: bioF (Dpoa569_0002290, A0A5B8I630)
  6-carboxyhexanoyl-[ACP] + L-alanine + H(+) = (8S)-8-amino-7-oxononanoate + holo-[ACP] + CO2 [RHEA:42288]
Member: pimeloyl-[acyl-carrier protein] methyl ester esterase (EC 3.1.1.85). Genes: bioH (Dpoa569_0000355, A0A5B8I5X4)
  6-carboxyhexanoyl-[ACP] methyl ester + H2O = 6-carboxyhexanoyl-[ACP] + methanol + H(+) [RHEA:42700]
